Organism: Hornefia porci. Proteins placed by automatic annotation (unreviewed entries).

Sub-pathway: phosphatidylglycerol from CDP-diacylglycerol
Step 1 of 2: CDP-diacylglycerol--glycerol-3-phosphate 1-phosphatidyltransferase (EC 2.7.8.5). Genes: BHK98_01620 (A0A1Q9JF75)
  a CDP-1,2-diacyl-sn-glycerol + sn-glycerol 3-phosphate = a 1,2-diacyl-sn-glycero-3-phospho-(1'-sn-glycero-3'-phosphate) + CMP + H(+) [RHEA:12593]

Pathway: phosphatidylglycerol biosynthesis (phospholipid metabolism) in Hornefia porci.
